293424.15 (emmamglass/bacterialvaginosis_interactions): Amino sugar and nucleotide sugar metabolism
Organism: uncultured Gardnerella sp.
9 reactions and 8 genes.
The model file names no subsystems; reactions are grouped by the subsystem or pathway that their identifiers have in BiGG, VMH, KEGG or MetaCyc, so a group may be only a fragment of its pathway.
Identifiers like gva:HMPREF0424_0240 are KEGG genes, often of other species, which seem to stand in for this genome's matching genes.

reaction | equation | compartment | EC | gene rule | PMID
rxn02285_c: UDP-N-acetylmuramate:NADP+ oxidoreductase | UDP-MurNAc + NADP ⇌ UDP-N-acetylglucosamine enolpyruvate + NADPH + H+ | cytosol | 1.1.1.158, 1.3.1.98 | gva:HMPREF0424_0240 | -
rxn02284_c: UDP-N-acetylmuramate:NADP+ oxidoreductase | UDP-MurNAc + NAD ⇌ NADH + H+ + UDP-N-acetylglucosamine enolpyruvate | cytosol | 1.1.1.158, 1.3.1.98 | gva:HMPREF0424_0240 | -
rxn01506_c: N-Acetyl-D-glucosamine 6-phosphate 2-epimerase | N-Acetyl-D-glucosamine 6-phosphate ⇌ N-Acetylmannosamine 6-phosphate | cytosol | 5.1.3.9 | gvg:HMPREF0421_20175 | -
rxn01484_c: N-Acetyl-D-glucosamine-6-phosphate amidohydrolase | H2O + N-Acetyl-D-glucosamine 6-phosphate ⇌ Acetate + D-Glucosamine phosphate | cytosol | 3.5.1.25 | gvg:HMPREF0421_20182 | -
rxn15061_c: D-Glucosamine-6-Phosphate Aminohydrolase (Ketol Isomerizing) | D-Glucosamine phosphate + H2O ⇌ NH3 + 6-O-phosphonato-beta-D-fructofuranose | cytosol | 3.5.99.6 | gvh:HMPREF9231_0060 | -
rxn32450_c: Phosphoglucosamine Mutase | D-Glucosamine phosphate ⇌ D-Glucosamine1-phosphate | cytosol | 5.4.2.10 | gva:HMPREF0424_1148 | -
rxn30020_c: Glucosamine-1-Phosphate N-Acetyltransferase | Acetyl-CoA + D-Glucosamine1-phosphate → CoA + H+ + N-Acetyl-D-glucosamine1-phosphate | cytosol | 2.3.1.157 | gva:HMPREF0424_1013 | -
rxn30068_c: Udp-N-Acetylglucosamine Diphosphorylase | N-Acetyl-D-glucosamine1-phosphate + UTP ⇌ PPi + UDP-N-acetylglucosamine | cytosol | 2.7.7.23 | gva:HMPREF0424_1013 | -
rxn00461_c: Phosphoenolpyruvate:Udp-N-Acetyl-D-Glucosamine 1-Carboxyvinyl-Transferase | UDP-N-acetylglucosamine + Phosphoenolpyruvate → UDP-N-acetylglucosamine enolpyruvate + Phosphate | cytosol | 2.5.1.7 | bcv:Bcav_3260 or gva:HMPREF0424_0206 | -